Pathway: Arginine and proline metabolism - Candidatus Nitrospira inopinata
KEGG pathway nio00330
Organism: Candidatus Nitrospira inopinata (Prokaryotes > Bacteria > Nitrospirota > Nitrospira)
Projected from a reference pathway through KEGG orthologs, so not all of it need apply to this organism.
Class: Metabolism > Amino acid metabolism

Proline biosynthesis, glutamate => proline (module M00015, complete in this genome):
Step 1: L-Glutamate => L-Glutamyl 5-phosphate. ATP + L-Glutamate <=> ADP + L-Glutamyl 5-phosphate (R00239, EC 2.7.2.11). Catalysed by glutamate 5-kinase: proB (NITINOP_3167).
Step 2: L-Glutamyl 5-phosphate => L-Glutamate 5-semialdehyde. L-Glutamate 5-semialdehyde + Orthophosphate + NADP+ <=> L-Glutamyl 5-phosphate + NADPH + H+ (R03313, EC 1.2.1.41). Catalysed by glutamate-5-semialdehyde dehydrogenase: proA (NITINOP_2022), proA (NITINOP_2457).
Step 3: L-Glutamate 5-semialdehyde <=> (S)-1-Pyrroline-5-carboxylate. L-Glutamate 5-semialdehyde <=> (S)-1-Pyrroline-5-carboxylate + H2O (R03314). Non-enzymatic.
Step 4: (S)-1-Pyrroline-5-carboxylate <=> L-Proline. L-Proline + NADP+ <=> (S)-1-Pyrroline-5-carboxylate + NADPH + H+ (R01251, EC 1.5.1.2). Catalysed by pyrroline-5-carboxylate reductase: proC (NITINOP_0287).

Proline degradation, proline => glutamate (module M00970, complete in this genome):
Step 1: L-Proline => (S)-1-Pyrroline-5-carboxylate. L-Proline + Quinone <=> (S)-1-Pyrroline-5-carboxylate + Hydroquinone (R01253, EC 1.5.5.2). Catalysed by RHH-type transcriptional regulator, proline utilization regulon repressor / proline dehydrogenase / delta 1-pyrroline-5-carboxylate dehydrogenase: putA (NITINOP_2240).
Step 2: (S)-1-Pyrroline-5-carboxylate <=> L-Glutamate 5-semialdehyde. L-Glutamate 5-semialdehyde <=> (S)-1-Pyrroline-5-carboxylate + H2O (R03314). Non-enzymatic.
Step 3: L-Glutamate 5-semialdehyde => L-Glutamate. L-Glutamate 5-semialdehyde + NADP+ + H2O <=> L-Glutamate + NADPH + H+ (R13148, EC 1.2.1.88). Catalysed by RHH-type transcriptional regulator, proline utilization regulon repressor / proline dehydrogenase / delta 1-pyrroline-5-carboxylate dehydrogenase: putA.

Polyamine biosynthesis, arginine => agmatine => putrescine => spermidine (module M00133, partly present):
Step 1: L-Arginine => Agmatine. L-Arginine <=> Agmatine + CO2 (R00566, EC 4.1.1.19). Catalysed by arginine decarboxylase: pdaD (NITINOP_0496).
Step 2: Agmatine => Putrescine. Agmatine + H2O <=> Putrescine + Urea (R01157, EC 3.5.3.11). Catalysed by agmatinase: speB (NITINOP_1173).
Step 3: New starting compound: S-Adenosyl-L-methionine => S-Adenosylmethioninamine. Reaction R00178. No gene is listed for this step.
Step 4: S-Adenosylmethioninamine + Putrescine => Spermidine. Reaction R01920. No gene is listed for this step.

Further reactions:
  N-Acetylputrescine => N4-Acetylaminobutanal. N-Acetylputrescine + H2O + Oxygen <=> N4-Acetylaminobutanal + Ammonia + Hydrogen peroxide (R04025, EC 1.4.3.4). Catalysed by monoamine oxidase: NITINOP_0832.
  (S)-1-Pyrroline-5-carboxylate <=> L-Proline. L-Proline + NAD+ <=> (S)-1-Pyrroline-5-carboxylate + NADH + H+ (R01248, EC 1.5.1.2). Catalysed by pyrroline-5-carboxylate reductase: proC.
  L-Arginine => L-Ornithine. L-Arginine + 2 H2O <=> L-Ornithine + CO2 + 2 Ammonia (R13308, EC 3.5.3.27). Catalysed by arginine dihydrolase: NITINOP_1205.
  N1-(3-Aminopropyl)agmatine => Urea + Spermidine. N1-(3-Aminopropyl)agmatine + H2O <=> Spermidine + Urea (R10347, EC 3.5.3.24). Catalysed by N1-aminopropylagmatine ureohydrolase: speB (NITINOP_0495).
  L-Glutamate 5-semialdehyde => L-Glutamate. L-Glutamate 5-semialdehyde + NAD+ + H2O <=> L-Glutamate + NADH + H+ (R00245, EC 1.2.1.88). Catalysed by RHH-type transcriptional regulator, proline utilization regulon repressor / proline dehydrogenase / delta 1-pyrroline-5-carboxylate dehydrogenase: putA.
  (S)-1-Pyrroline-5-carboxylate => L-Glutamate. (S)-1-Pyrroline-5-carboxylate + NAD+ + 2 H2O <=> L-Glutamate + NADH + H+ (R00707, EC 1.2.1.88). Catalysed by RHH-type transcriptional regulator, proline utilization regulon repressor / proline dehydrogenase / delta 1-pyrroline-5-carboxylate dehydrogenase: putA.
  L-1-Pyrroline-3-hydroxy-5-carboxylate => Hydroxyproline. Hydroxyproline + NAD+ <=> L-1-Pyrroline-3-hydroxy-5-carboxylate + NADH + H+ (R03291, EC 1.5.1.2). Catalysed by pyrroline-5-carboxylate reductase: proC.
  L-1-Pyrroline-3-hydroxy-5-carboxylate => Hydroxyproline. Hydroxyproline + NADP+ <=> L-1-Pyrroline-3-hydroxy-5-carboxylate + NADPH + H+ (R03293, EC 1.5.1.2). Catalysed by pyrroline-5-carboxylate reductase: proC.
  L-4-Hydroxyglutamate semialdehyde => L-erythro-4-Hydroxyglutamate. L-erythro-4-Hydroxyglutamate + NADH + H+ <=> L-4-Hydroxyglutamate semialdehyde + NAD+ + H2O (R05051, EC 1.2.1.88). Catalysed by RHH-type transcriptional regulator, proline utilization regulon repressor / proline dehydrogenase / delta 1-pyrroline-5-carboxylate dehydrogenase: putA.
  L-erythro-4-Hydroxyglutamate => (4R)-4-Hydroxy-2-oxoglutarate. L-erythro-4-Hydroxyglutamate + 2-Oxoglutarate <=> (4R)-4-Hydroxy-2-oxoglutarate + L-Glutamate (R05052, EC 2.6.1.1). Catalysed by aspartate aminotransferase: aspC (NITINOP_2668).
  L-erythro-4-Hydroxyglutamate => (4R)-4-Hydroxy-2-oxoglutarate. D-Aspartate + (4R)-4-Hydroxy-2-oxoglutarate <=> Oxaloacetate + L-erythro-4-Hydroxyglutamate (R05053, EC 2.6.1.21). Catalysed by D-alanine transaminase: dat (NITINOP_0789).
  L-1-Pyrroline-3-hydroxy-5-carboxylate => L-erythro-4-Hydroxyglutamate. L-1-Pyrroline-3-hydroxy-5-carboxylate + NAD+ + 2 H2O <=> L-erythro-4-Hydroxyglutamate + NADH + H+ (R04444, EC 1.2.1.88). Catalysed by RHH-type transcriptional regulator, proline utilization regulon repressor / proline dehydrogenase / delta 1-pyrroline-5-carboxylate dehydrogenase: putA.
  L-1-Pyrroline-3-hydroxy-5-carboxylate => L-erythro-4-Hydroxyglutamate. L-1-Pyrroline-3-hydroxy-5-carboxylate + NADP+ + 2 H2O <=> L-erythro-4-Hydroxyglutamate + NADPH + H+ (R04445, EC 1.2.1.88). Catalysed by RHH-type transcriptional regulator, proline utilization regulon repressor / proline dehydrogenase / delta 1-pyrroline-5-carboxylate dehydrogenase: putA.

Other genes on the map:
  NITINOP_1206: conserved protein of unknown function [K28013; EC 4.3.1.12]

Modules complete in this genome:
  Proline biosynthesis, glutamate => proline (M00015)
  Proline degradation, proline => glutamate (M00970)
